# Cobalamin transport and metabolism - Halobellus limi
KEGG pathway hlm04980
Organism: Halobellus limi (Prokaryotes > Archaea > Methanobacteriota > Halobellus)
Genes are placed on KEGG's reference pathway by orthology. The organism may not use every step.
Class: Organismal Systems > Digestive system

Interactions and regulation (reference wiring, genes placed by orthology)
* DV707_03315 [MMAB] activates Cob(II)alamin by binding.
* Cobamide coenzyme binds DV707_11625 [MMAA].

Genes
* DV707_03315: cob(I)yrinic acid a,c-diamide adenosyltransferase [K00798; EC 2.5.1.17]
* DV707_11625: methylmalonyl Co-A mutase-associated GTPase MeaB [K07588; EC 3.6.5.-]
